Organism: Callithrix jacchus

Ligands in cell-cell communication lists:
- GHRH: listed by ConnectomeDB2025; inferred from the human pair; PMID 1333056, 7680413

Receptor: GHRHR